Organism: Prodigiosinella confusarubida. Proteins placed by automatic annotation (unreviewed entries).

Member: aconitate hydratase (EC 4.2.1.3); 2-methylisocitrate dehydratase (EC 4.2.1.99). Genes: acnB (Ser39006_006310, A0A2I5T4I2), acnB (Ser39006_011325, A0A2I5T738)
  citrate = D-threo-isocitrate [RHEA:10336]
  (2S,3R)-3-hydroxybutane-1,2,3-tricarboxylate = 2-methyl-cis-aconitate + H2O [RHEA:17941]

Pathway: propanoate degradation (organic acid metabolism) in Prodigiosinella confusarubida.
